Complex: Predicted complex LYPD4-OBSCN-TDP2-TTC38
Organism: Homo sapiens
Complex Portal accession: CPX-19257

Components:
1. TDP2 (Tyrosyl-DNA phosphodiesterase 2, UniProt O95551)
2. TTC38 (Tetratricopeptide repeat protein 38, UniProt Q5R3I4)
3. OBSCN (Obscurin, UniProt Q5VST9)
4. LYPD4 (Ly6/PLAUR domain-containing protein 4, UniProt Q6UWN0)

hu.MAP: huMAP3_01725.1
Evidence: machine learning method evidence used in automatic assertion (ECO:0008004)